A KEGG organism pathway
Organism: Desulforapulum autotrophicum (Prokaryotes > Bacteria > Thermodesulfobacteriota > Desulforapulum)
Derived from the reference map by orthology, which does not show that the pathway is active here.

[Reaction sequence 1 (genes listed for only part of it)]
1. D-Glucose 1-phosphate => UDP-glucose. UTP + D-Glucose 1-phosphate <=> Diphosphate + UDP-glucose (R00289, EC 2.7.7.9). Catalysed by UTP--glucose-1-phosphate uridylyltransferase: gtaB (HRM2_42540).
2. UDP-glucose => Amylose. Reaction R00292. No gene is listed for this step.
3. From the substrate of step 1: D-Glucose 1-phosphate => ADP-glucose. ATP + D-Glucose 1-phosphate <=> Diphosphate + ADP-glucose (R00948, EC 2.7.7.27). Catalysed by glucose-1-phosphate adenylyltransferase: glgC1 (HRM2_01500), glgC2 (HRM2_08620), glgC3 (HRM2_29010).
4. ADP-glucose => Amylose. ADP-glucose + Amylose <=> ADP + Amylose (R02421, EC 2.4.1.21). Catalysed by starch synthase: glgA1 (HRM2_23610), glgA2 (HRM2_29000).
5. Amylose <=> Starch (R02110, EC 2.4.1.18). Catalysed by 1,4-alpha-glucan branching enzyme: glgB2 (HRM2_23620).

[Reaction sequence 2]
1. Starch => D-Glucose 1-phosphate. Starch + Orthophosphate <=> Amylose + D-Glucose 1-phosphate (R02111, EC 2.4.1.1). Catalysed by glycogen phosphorylase: glgP1 (HRM2_21650), glgP2 (HRM2_23600), glgP3 (HRM2_24160), glpV (HRM2_43540).
2. D-Glucose 1-phosphate <=> D-Glucose 6-phosphate (R08639, EC 5.4.2.2). Catalysed by phosphoglucomutase: pgm (HRM2_08690); phosphomannomutase / phosphoglucomutase: algC (HRM2_40580).

[Further reactions]
D-Glucose => D-Glucose 6-phosphate. ATP + D-Glucose <=> ADP + D-Glucose 6-phosphate (R00299, EC 2.7.1.2). Catalysed by glucokinase: glk (HRM2_32390).
D-Glucose 6-phosphate <=> D-Fructose 6-phosphate (R00771, EC 5.3.1.9). Catalysed by glucose-6-phosphate isomerase: pgi (HRM2_31600).
D-Glucose 1-phosphate + ADP-glucose => alpha-Maltose 1-phosphate. ADP-glucose + D-Glucose 1-phosphate <=> ADP + alpha-Maltose 1-phosphate (R11530, EC 2.4.1.342). Catalysed by alpha-maltose-1-phosphate synthase: HRM2_02350.
alpha-Maltose 1-phosphate => Amylose. alpha-Maltose 1-phosphate + Amylose(n) <=> Orthophosphate + Amylose(n+2) (R09994, EC 2.4.99.16). Catalysed by starch synthase (maltosyl-transferring): HRM2_23590.
UDP-glucose => Sucrose 6'-phosphate. UDP-glucose + D-Fructose 6-phosphate <=> UDP + Sucrose 6'-phosphate (R00766, EC 2.4.1.14). Catalysed by sucrose-phosphate synthase: spsA (HRM2_24290).
D-Fructose => D-Fructose 6-phosphate. ATP + D-Fructose <=> ADP + D-Fructose 6-phosphate (R00760, EC 2.7.1.4). Catalysed by fructokinase: pfkB2 (HRM2_24270).
Sucrose => D-Fructose + Amylose. Sucrose + Amylose <=> D-Fructose + Amylose (R01823, EC 2.4.1.4). Catalysed by amylosucrase: HRM2_24260.

The pathway described above: Starch and sucrose metabolism - Desulforapulum autotrophicum
KEGG pathway dat00500
Class: Metabolism > Carbohydrate metabolism

[Modules complete in this genome]
Glycogen biosynthesis, glucose-1P => glycogen/starch (M00854)
